Sphingolipid biosynthesis in Coccomyxa subellipsoidea C-169

Organism: Coccomyxa subellipsoidea C-169. PlantSEED functional roles with their genes and reactions; genes were assigned by protein similarity to curated Arabidopsis enzymes.

Serine palmitoyltransferase (EC 2.3.1.50)
  genes: 53835
  L-Serine + H+ + Palmitoyl-CoA <=> CoA + CO2 + 3-Dehydrosphinganine
3-dehydrosphinganine reductase (EC 1.1.1.102)
  genes: 57609
  NADP + Sphinganine <=> NADPH + H+ + 3-Dehydrosphinganine
Sphinganine C(4)-monooxygenase (EC 1.14.13.169)
  genes: 14510
  NADPH + O2 + H+ + Sphinganine => H2O + NADP + Phytosphingosine
Dihydrosphingosine delta-4 desaturase (EC 1.14.99.-)
  genes: 12493
  Glucosyl-Ceramides <=> 2 H+ + Glucosyl-Cermaides
Inositol-phosphorylceramide synthase (EC 2.7.8.-)
  genes: 11455
  L-1-phosphatidyl-inositols + Plant-Ceramides-I <=> 1,2-Diacyl-sn-glycerol + Inositolphosphoryl-Ceramides
Delta-8-sphingolipid desaturase (EC 1.14.19.4)
  genes: 47604
  Plant-Ceramides-III <=> 2 H+ + Plant-Ceramides-IV
Ceramide kinase (EC 2.7.1.138)
  genes: 66245, 56197
  ATP + Plant-Ceramides-I <=> ADP + H+ + Plant-Ceramide-Phosphate

Class: Lipids

MetaCyc pathways covered: sphingolipid biosynthesis (plants)